# Glycine, serine and threonine metabolism - Lacticaseibacillus styriensis
KEGG pathway lsb00260
Organism: Lacticaseibacillus styriensis (Prokaryotes > Bacteria > Bacilli > Lacticaseibacillus)
Genes are placed on KEGG's reference pathway by orthology. The organism may not use every step.
Only part of this genome's gene assignments is listed here.
Class: Metabolism > Amino acid metabolism

[Reactions]
- L-Homoserine => O-Phospho-L-homoserine. ATP + L-Homoserine <=> ADP + O-Phospho-L-homoserine (R01771, EC 2.7.1.39). Catalysed by homoserine kinase: thrB (LACSTY_002051).
- O-Phospho-L-homoserine => L-Threonine. O-Phospho-L-homoserine + H2O <=> L-Threonine + Orthophosphate (R01466, EC 4.2.3.1). Catalysed by threonine synthase: thrC (LACSTY_002052).
- Glycine <=> L-Serine. 5,10-Methylenetetrahydrofolate + Glycine + H2O <=> Tetrahydrofolate + L-Serine (R00945, EC 2.1.2.1). Catalysed by glycine hydroxymethyltransferase: glyA (LACSTY_001158).
- L-Serine => Pyruvate. L-Serine <=> Pyruvate + Ammonia (R00220, EC 4.3.1.17, 4.3.1.19). Catalysed by L-serine dehydratase: sdaAB (LACSTY_001195), sdaAA (LACSTY_001196); threonine dehydratase: tdcB (LACSTY_002078).
- Dihydrolipoylprotein => Lipoylprotein. Dihydrolipoylprotein + NAD+ <=> Lipoylprotein + NADH + H+ (R03815, EC 1.8.1.4). Catalysed by dihydrolipoyl dehydrogenase: lpdA (LACSTY_001298).
- L-Threonine => 2-Oxobutanoate. L-Threonine <=> 2-Oxobutanoate + Ammonia (R00996, EC 4.3.1.19). Catalysed by threonine dehydratase: tdcB.
- L-Serine => L-Tryptophan. L-Serine + Indoleglycerol phosphate <=> L-Tryptophan + D-Glyceraldehyde 3-phosphate + H2O (R02722, EC 4.2.1.20). Catalysed by tryptophan synthase alpha chain: trpA (LACSTY_000579).
